Isopentenyl diphosphate biosynthesis via DXP pathway in Nocardia brasiliensis ATCC 700358

Class: Isoprenoid biosynthesis. Proteins placed by automatic annotation (unreviewed entries).

Sub-pathway: isopentenyl diphosphate from 1-deoxy-D-xylulose 5-phosphate
Step 1 of 6: 1-deoxy-D-xylulose-5-phosphate reductoisomerase (EC 1.1.1.267). Genes: dxr (O3I_030940, K0F332)
  2-C-methyl-D-erythritol 4-phosphate + NADP(+) = 1-deoxy-D-xylulose 5-phosphate + NADPH + H(+) [RHEA:13717]
Step 2 of 6: 2-C-methyl-D-erythritol 4-phosphate cytidylyltransferase (EC 2.7.7.60). Genes: ispD (O3I_002460, K0ENG9)
  2-C-methyl-D-erythritol 4-phosphate + CTP + H(+) = 4-CDP-2-C-methyl-D-erythritol + diphosphate [RHEA:13429]
Step 3 of 6: 4-(cytidine 5'-diphospho)-2-C-methyl-D-erythritol kinase (EC 2.7.1.148). Genes: ispE (O3I_037075, K0F6M9)
  4-CDP-2-C-methyl-D-erythritol + ATP = 4-CDP-2-C-methyl-D-erythritol 2-phosphate + ADP + H(+) [RHEA:18437]
Step 4 of 6: 2-C-methyl-D-erythritol 2,4-cyclodiphosphate synthase (EC 4.6.1.12). Genes: ispF (O3I_002465, K0ERW1)
  4-CDP-2-C-methyl-D-erythritol 2-phosphate = 2-C-methyl-D-erythritol 2,4-cyclic diphosphate + CMP [RHEA:23864]
Step 5 of 6: (E)-4-hydroxy-3-methylbut-2-enyl-diphosphate synthase (flavodoxin) (EC 1.17.7.3). Genes: ispG (O3I_014230, K0ETQ4), ispG (O3I_030930, K0F4K7)
  (2E)-4-hydroxy-3-methylbut-2-enyl diphosphate + oxidized [flavodoxin] + H2O + 2 H(+) = 2-C-methyl-D-erythritol 2,4-cyclic diphosphate + reduced [flavodoxin] [RHEA:43604]
Step 6 of 6: 4-hydroxy-3-methylbut-2-enyl diphosphate reductase (EC 1.17.7.4). Genes: ispH (O3I_036200, K0F650)
  isopentenyl diphosphate + 2 oxidized [2Fe-2S]-[ferredoxin] + H2O = (2E)-4-hydroxy-3-methylbut-2-enyl diphosphate + 2 reduced [2Fe-2S]-[ferredoxin] + 2 H(+) [RHEA:24488]
  dimethylallyl diphosphate + 2 oxidized [2Fe-2S]-[ferredoxin] + H2O = (2E)-4-hydroxy-3-methylbut-2-enyl diphosphate + 2 reduced [2Fe-2S]-[ferredoxin] + 2 H(+) [RHEA:24825]
Step 6 of 6: 4-hydroxy-3-methylbut-2-enyl diphosphate reductase (EC 1.17.7.4). Genes: ispH (O3I_014235, K0EML9)
  dimethylallyl diphosphate + 2 oxidized [2Fe-2S]-[ferredoxin] + H2O = (2E)-4-hydroxy-3-methylbut-2-enyl diphosphate + 2 reduced [2Fe-2S]-[ferredoxin] + 2 H(+) [RHEA:24825]
  isopentenyl diphosphate + 2 oxidized [2Fe-2S]-[ferredoxin] + H2O = (2E)-4-hydroxy-3-methylbut-2-enyl diphosphate + 2 reduced [2Fe-2S]-[ferredoxin] + 2 H(+) [RHEA:24488]
